Butanoate metabolism - Kocuria varians
KEGG pathway kvr00650
Organism: Kocuria varians (Prokaryotes > Bacteria > Actinomycetota > Kocuria)
The steps and any description are KEGG's general ones. This genome's genes are matched to them by orthology.
Class: Metabolism > Carbohydrate metabolism

## GABA (gamma-Aminobutyrate) shunt (module M00027, partly present)
1. L-Glutamate => 4-Aminobutanoate. Reaction R00261. No gene is listed for this step.
2. 4-Aminobutanoate <=> Succinate semialdehyde. 4-Aminobutanoate + 2-Oxoglutarate <=> Succinate semialdehyde + L-Glutamate (R01648, EC 2.6.1.19). Catalysed by 4-aminobutyrate aminotransferase / (S)-3-amino-2-methylpropionate transaminase / 5-aminovalerate transaminase: gabT (CIB50_0001135).
3. Succinate semialdehyde => Succinate. Succinate semialdehyde + NAD+ + H2O <=> Succinate + NADH + H+ (R00713, EC 1.2.1.16). Catalysed by succinate-semialdehyde dehydrogenase / glutarate-semialdehyde dehydrogenase: gabD1_1 (CIB50_0000883), sad (CIB50_0001136), gabD1_2 (CIB50_0001138). Alternatively: Succinate semialdehyde + NADP+ + H2O <=> Succinate + NADPH + H+ (R00714, EC 1.2.1.16, 1.2.1.79). Catalysed by succinate-semialdehyde dehydrogenase / glutarate-semialdehyde dehydrogenase: gabD1_1, sad, gabD1_2.

## Further reactions
Acetyl-CoA <=> Acetoacetyl-CoA. 2 Acetyl-CoA <=> CoA + Acetoacetyl-CoA (R00238, EC 2.3.1.9). Catalysed by acetyl-CoA C-acetyltransferase: fadI (CIB50_0001417), CIB50_0000459.
Acetoacetate <=> Acetoacetyl-CoA. Succinyl-CoA + Acetoacetate <=> Succinate + Acetoacetyl-CoA (R00410, EC 2.8.3.5). Catalysed by 3-oxoacid CoA-transferase subunit A: scoA (CIB50_0000461); 3-oxoacid CoA-transferase subunit B: scoB (CIB50_0000460).
Acetoacetate => Acetoacetyl-CoA. ATP + Acetoacetate + CoA <=> AMP + Diphosphate + Acetoacetyl-CoA (R01357, EC 6.2.1.16). Catalysed by acetoacetyl-CoA synthetase: acsA_4 (CIB50_0001229).
Succinate <=> Fumarate. Quinone + Succinate <=> Hydroquinone + Fumarate (R02164, EC 1.3.5.1). Catalysed by succinate dehydrogenase flavoprotein subunit: sdhA (CIB50_0001304), frdA (CIB50_0002410); succinate dehydrogenase iron-sulfur subunit: sdhB (CIB50_0001303), frdB_2 (CIB50_0002411), frdB_1 (CIB50_0000442); succinate dehydrogenase cytochrome b subunit: sdhC_1 (CIB50_0001306), sdhC_2 (CIB50_0002409), CIB50_0000441; succinate dehydrogenase membrane anchor subunit: CIB50_0001305.
Pyruvate => (S)-2-Acetolactate. (S)-2-Acetolactate + CO2 <=> 2 Pyruvate (R00226, EC 2.2.1.6). Catalysed by acetolactate synthase I/II/III large subunit: ilvG_1 (CIB50_0000669), ilvI (CIB50_0001030), ilvG_2 (CIB50_0001141), ilvB1 (CIB50_0002154); acetolactate synthase I/III small subunit: ilvH (CIB50_0002153).
(R)-Acetoin <=> (R,R)-Butane-2,3-diol. (R,R)-Butane-2,3-diol + NAD+ <=> (R)-Acetoin + NADH + H+ (R02946, EC 1.1.1.4). Catalysed by (R,R)-butanediol dehydrogenase / meso-butanediol dehydrogenase / diacetyl reductase: gutB (CIB50_0000788).
Diacetyl => (R)-Acetoin. (R)-Acetoin + NAD+ <=> Diacetyl + NADH + H+ (R02855, EC 1.1.1.303). Catalysed by (R,R)-butanediol dehydrogenase / meso-butanediol dehydrogenase / diacetyl reductase: gutB.
Crotonoyl-CoA <=> (S)-3-Hydroxybutanoyl-CoA. (S)-3-Hydroxybutanoyl-CoA <=> Crotonoyl-CoA + H2O (R03026, EC 4.2.1.150, 4.2.1.17). Catalysed by enoyl-CoA hydratase: echA8_2 (CIB50_0000535); short-chain-enoyl-CoA hydratase: crt_1 (CIB50_0000178), crt_2 (CIB50_0000466).
(S)-3-Hydroxybutanoyl-CoA <=> Acetoacetyl-CoA. (S)-3-Hydroxybutanoyl-CoA + NADP+ <=> Acetoacetyl-CoA + NADPH + H+ (R01976, EC 1.1.1.157). Catalysed by 3-hydroxybutyryl-CoA dehydrogenase: hbd_3 (CIB50_0001128), hbd_1 (CIB50_0000179), hbd_2 (CIB50_0000467).
meso-2,3-Butanediol <=> (S)-Acetoin. meso-2,3-Butanediol + NAD+ <=> (S)-Acetoin + NADH + H+ (R10504, EC 1.1.1.-). Catalysed by (R,R)-butanediol dehydrogenase / meso-butanediol dehydrogenase / diacetyl reductase: gutB.

## Compounds on the reference map, across all species
Pyruvate; Acetyl-CoA; L-Glutamate; 2-Oxoglutarate; Succinate; Succinyl-CoA; Fumarate; Methanol; Butanoyl-CoA; Acetoacetate; Acetone; Succinate semialdehyde; Butanoic acid; Acetoacetyl-CoA; 4-Aminobutanoate; (S)-3-Hydroxy-3-methylglutaryl-CoA; (R)-Malate; Diacetyl; (R)-Acetoin; Crotonoyl-CoA; 4-Hydroxybutanoic acid; (R)-3-Hydroxybutanoate; (S)-3-Hydroxybutanoyl-CoA; Maleic acid; Butanal; (S)-Acetoin; Propan-2-ol; Vinylacetyl-CoA; Glutaconyl-1-CoA; Butanoylphosphate; 2-Hydroxyglutarate; (R,R)-Butane-2,3-diol; (S,S)-Butane-2,3-diol; 2-Hydroxyglutaryl-CoA; (R)-3-Hydroxybutanoyl-CoA; (R)-3-((R)-3-Hydroxybutanoyloxy)butanoate; (S)-2-Acetolactate; 1-Butanol; Poly-beta-hydroxybutyrate; 3-Butynoate; 3-Butyn-1-al; 3-Butyn-1-ol; 4-Hydroxybutyryl-CoA; Methyl acetate; meso-2,3-Butanediol; Propane; Butane

## Related pathways
Glycolysis / Gluconeogenesis; Citrate cycle (TCA cycle); Alanine, aspartate and glutamate metabolism; Arginine and proline metabolism; Pyruvate metabolism; Vitamin B6 metabolism
